Organism: Rattus norvegicus (translated from human by orthology)

Regulation collected from pathway and interaction resources:
- Atr acts on [this gene product] [SPIKE; PMID 18077418]
- Myc (Myc proto-oncogene protein) inhibits [this gene product] [SPIKE; PMID 17093053]
- A0A0G2JSI8 regulates transcription of [this gene product] [HTRIdb; PMID 20610535]
- Esr1 regulates transcription of [this gene product] [HTRIdb, PAZAR, ReMap, DoRothEA confidence B; PMID 18414489]
- Zfp263 regulates transcription of [this gene product] [ENCODE-proximal, HOCOMOCO, PAZAR, DoRothEA confidence C; PMID 19887448]

Target: A6KG75
Identifier: A6KG75